Tricarboxylic acid cycle in Desulfoscipio geothermicus DSM 3669

Class: Carbohydrate metabolism. Proteins placed by automatic annotation (unreviewed entries).

Sub-pathway: succinate from succinyl-CoA (ligase route)
Step 1 of 1: succinate--CoA ligase (ADP-forming) (EC 6.2.1.5); succinate--CoA ligase (GDP-forming) (EC 6.2.1.4). Genes: sucD (SAMN05660706_11323, A0A1I6DL93), sucC (SAMN05660706_11322, A0A1I6DLD1)
  succinate + ATP + CoA = succinyl-CoA + ADP + phosphate [RHEA:17661]
  GTP + succinate + CoA = succinyl-CoA + GDP + phosphate [RHEA:22120]

Not placed at a step:
Other members. Genes: SAMN05660706_101135 (A0A1I6CPL4), SAMN05660706_12159 (A0A1I6DZB6)
